A KEGG organism pathway
Organism: Campylobacter lari RM2100 (Prokaryotes > Bacteria > Campylobacterota > Campylobacter)
The steps and any description are KEGG's general ones. This genome's genes are matched to them by orthology.

Reactions:
L-Glutamate <=> Ammonia + 2-Oxoglutarate. L-Glutamate + NADP+ + H2O <=> 2-Oxoglutarate + Ammonia + NADPH + H+ (R00248, EC 1.4.1.4). Catalysed by glutamate dehydrogenase (NADP+): gdhA (CLA_1290).
L-Glutamate => L-Glutamine. ATP + L-Glutamate + Ammonia <=> ADP + Orthophosphate + L-Glutamine (R00253, EC 6.3.1.2). Catalysed by glutamine synthetase: glnA (CLA_1007).
L-Glutamine => Ammonia + L-Glutamate. L-Glutamine + H2O <=> L-Glutamate + Ammonia (R00256, EC 3.5.1.2, 6.3.5.5). Catalysed by carbamoyl-phosphate synthase large subunit: carB (CLA_1394); carbamoyl-phosphate synthase small subunit: carA (CLA_0372); phosphoribosylformylglycinamidine synthase subunit PurQ / glutaminase: purQ (CLA_0707).
L-Glutamine => Carbamoyl phosphate. 2 ATP + L-Glutamine + HCO3- + H2O <=> 2 ADP + Orthophosphate + L-Glutamate + Carbamoyl phosphate (R00575, EC 6.3.5.5). Catalysed by carbamoyl-phosphate synthase large subunit: carB; carbamoyl-phosphate synthase small subunit: carA.
L-Glutamine => D-Glucosamine 6-phosphate. L-Glutamine + D-Fructose 6-phosphate <=> L-Glutamate + D-Glucosamine 6-phosphate (R00768, EC 2.6.1.16). Catalysed by glutamine---fructose-6-phosphate transaminase (isomerizing): glmS (CLA_0425).
L-Glutamine => 5-Phosphoribosylamine. 5-Phosphoribosylamine + Diphosphate + L-Glutamate <=> L-Glutamine + 5-Phospho-alpha-D-ribose 1-diphosphate + H2O (R01072, EC 2.4.2.14). Catalysed by amidophosphoribosyltransferase: purF (CLA_1407).
(S)-1-Pyrroline-5-carboxylate <=> L-Glutamate. (S)-1-Pyrroline-5-carboxylate + NAD+ + 2 H2O <=> L-Glutamate + NADH + H+ (R00707, EC 1.2.1.88). Catalysed by RHH-type transcriptional regulator, proline utilization regulon repressor / proline dehydrogenase / delta 1-pyrroline-5-carboxylate dehydrogenase: putA (CLA_0363).
(S)-1-Pyrroline-5-carboxylate <=> L-Glutamate. (S)-1-Pyrroline-5-carboxylate + NADP+ + 2 H2O <=> L-Glutamate + NADPH + H+ (R00708, EC 1.2.1.88). Catalysed by RHH-type transcriptional regulator, proline utilization regulon repressor / proline dehydrogenase / delta 1-pyrroline-5-carboxylate dehydrogenase: putA.
L-Aspartate <=> Oxaloacetate. L-Aspartate + 2-Oxoglutarate <=> Oxaloacetate + L-Glutamate (R00355, EC 2.6.1.1). Catalysed by aspartate aminotransferase: aspB (CLA_0583).
L-Asparagine => L-Aspartate. L-Asparagine + H2O <=> L-Aspartate + Ammonia (R00485, EC 3.5.1.1). Catalysed by L-asparaginase: ansB (CLA_0080); L-asparaginase / beta-aspartyl-peptidase: CLA_1392.
L-Aspartate => Fumarate. L-Aspartate <=> Fumarate + Ammonia (R00490, EC 4.3.1.1). Catalysed by aspartate ammonia-lyase: aspA (CLA_0140).
L-Aspartate <=> D-Aspartate (R00491, EC 5.1.1.13). Catalysed by aspartate racemase: CLA_0734.
L-Aspartate => N6-(1,2-Dicarboxyethyl)-AMP. GTP + IMP + L-Aspartate <=> GDP + Orthophosphate + N6-(1,2-Dicarboxyethyl)-AMP (R01135, EC 6.3.4.4). Catalysed by adenylosuccinate synthase: purA (CLA_0368).
N6-(1,2-Dicarboxyethyl)-AMP => Fumarate. N6-(1,2-Dicarboxyethyl)-AMP <=> Fumarate + AMP (R01083, EC 4.3.2.2). Catalysed by adenylosuccinate lyase: purB (CLA_0024).
L-Aspartate => N-Carbamoyl-L-aspartate. Carbamoyl phosphate + L-Aspartate <=> Orthophosphate + N-Carbamoyl-L-aspartate (R01397, EC 2.1.3.2). Catalysed by aspartate carbamoyltransferase catalytic subunit: pyrB (CLA_1053).
L-Aspartate => N-(L-Arginino)succinate. ATP + L-Citrulline + L-Aspartate <=> AMP + Diphosphate + N-(L-Arginino)succinate (R01954, EC 6.3.4.5). Catalysed by argininosuccinate synthase: argG (CLA_0754).
N-(L-Arginino)succinate => Fumarate. N-(L-Arginino)succinate <=> Fumarate + L-Arginine (R01086, EC 4.3.2.1). Catalysed by argininosuccinate lyase: argH (CLA_0275).

This pathway is Alanine, aspartate and glutamate metabolism - Campylobacter lari RM2100.
KEGG pathway cla00250
Class: Metabolism > Amino acid metabolism
